Glycolate biosynthesis in Shewanella loihica PV-4

Class: Organic acid metabolism. Proteins placed by automatic annotation (unreviewed entries).

Sub-pathway: glycolate from 2-phosphoglycolate
Step 1 of 1: phosphoglycolate phosphatase (EC 3.1.3.18). Genes: gph (Shew_0220, A3Q9E4)
  2-phosphoglycolate + H2O = glycolate + phosphate [RHEA:14369]
